Entner-Doudoroff pathway in Mitsuaria 7

Genome GCF_001653795.1 (Betaproteobacteria); 1 of 1 orthologous groups present.

- Eda, 2-keto-3-deoxy-6-phosphogluconate aldolase (COG0800; EC 4.1.2.14): ABE85_RS06085 (WP_067271238.1, 211 aa), ABE85_RS09440 (WP_067273131.1, 205 aa)
